Clusters of the STRING functional association network
Organism: Glycine max

Intra-Golgi traffic, and BET1, SNARE domain: A0A0R0GJ24, A0A0R0I2K0, A0A0R0JL82, A0A0R0L2Z2, C6SVB1_SOYBN, I1JI73_SOYBN, I1JP17_SOYBN, I1JUJ8_SOYBN, I1KGV3_SOYBN, I1KR84_SOYBN, I1KVK0_SOYBN, I1KXX2_SOYBN, I1L2D3_SOYBN, GMSNAP09, I1M0B2_SOYBN, I1M7V7_SOYBN, SNAP18, I1N120_SOYBN, I1NEQ6_SOYBN, K7KPU4_SOYBN, K7KZ90_SOYBN, K7LGR9_SOYBN
Mixed, incl. Snare region anchored in the vesicle membrane C-terminus, and BET1, SNARE domain: A0A0R0JL82, C6SVB1_SOYBN, I1JUJ8_SOYBN, I1KGV3_SOYBN, I1KR84_SOYBN, I1KVK0_SOYBN, I1KXX2_SOYBN, GMSNAP09, I1M0B2_SOYBN, I1M7V7_SOYBN, I1N120_SOYBN, I1NEQ6_SOYBN, K7LGR9_SOYBN
Mixed, incl. BET1, SNARE domain, and Golgi SNAP receptor complex, subunit 1: C6SVB1_SOYBN, I1KGV3_SOYBN, I1M7V7_SOYBN, I1N120_SOYBN, K7LGR9_SOYBN
Mixed, incl. Transcytosis, and BET1, SNARE domain: A0A0R0JL82, I1JUJ8_SOYBN, I1KVK0_SOYBN, I1KXX2_SOYBN, I1NEQ6_SOYBN
Mixed, incl. Golgi SNAP receptor complex, subunit 1, and Syntaxin-5 N-terminal, Sly1p-binding domain: A0A0R0GJ24, A0A0R0L2Z2, I1L2D3_SOYBN, K7KPU4_SOYBN, K7KZ90_SOYBN
Helical region found in SNAREs, and Secretory granule: A0A0R0H7I4, A0A0R0ILG9, A0A0R0KZ25, C6T803_SOYBN, C6TJG5_SOYBN, I1J5Y3_SOYBN, I1J8T7_SOYBN, I1JD32_SOYBN, I1JGG8_SOYBN, I1JGG9_SOYBN, I1JKM0_SOYBN, I1JQ97_SOYBN, I1JZK8_SOYBN, I1K0I0_SOYBN, I1KCY1_SOYBN, I1KQP4_SOYBN, I1L9L2_SOYBN, I1L9L3_SOYBN, I1LGL2_SOYBN, I1LU69_SOYBN, I1M2C2_SOYBN, I1MEA9_SOYBN, I1MNS3_SOYBN, I1MUU9_SOYBN, I1NAV2_SOYBN, K7K3T6_SOYBN, K7K529_SOYBN, K7K7S4_SOYBN
Syntaxin N-terminal domain, and Secretory granule: A0A0R0KZ25, C6T803_SOYBN, C6TJG5_SOYBN, I1J8T7_SOYBN, I1JD32_SOYBN, I1JGG8_SOYBN, I1JKM0_SOYBN, I1JQ97_SOYBN, I1JZK8_SOYBN, I1K0I0_SOYBN, I1KCY1_SOYBN, I1KQP4_SOYBN, I1L9L2_SOYBN, I1L9L3_SOYBN, I1LGL2_SOYBN, I1LU69_SOYBN, I1M2C2_SOYBN, I1MEA9_SOYBN, I1MNS3_SOYBN, I1MUU9_SOYBN, I1NAV2_SOYBN, K7K529_SOYBN, K7K7S4_SOYBN
Syntaxin N-terminal domain, and Secretory granule: I1J8T7_SOYBN, I1JKM0_SOYBN, I1JQ97_SOYBN, I1JZK8_SOYBN, I1K0I0_SOYBN, I1KCY1_SOYBN, I1L9L2_SOYBN, I1LU69_SOYBN, I1M2C2_SOYBN, I1MEA9_SOYBN, I1MNS3_SOYBN, I1NAV2_SOYBN, K7K529_SOYBN, K7K7S4_SOYBN
Syntaxin N-terminal domain, and Secretory granule: I1JQ97_SOYBN, I1LU69_SOYBN, I1M2C2_SOYBN, K7K529_SOYBN, K7K7S4_SOYBN
Syntaxin N-terminal domain, and Secretory granule: I1J8T7_SOYBN, I1JKM0_SOYBN, I1KCY1_SOYBN, I1MEA9_SOYBN, I1NAV2_SOYBN
Syntaxin N-terminal domain, and Secretory granule: C6T803_SOYBN, I1JD32_SOYBN, I1JGG8_SOYBN, I1KQP4_SOYBN, I1MUU9_SOYBN
Sec20, and Fructose biosynthesis: LOC100817729, C6TBN8_SOYBN, C6THU9_SOYBN, I1L8U0_SOYBN, I1LHU2_SOYBN, I1LYG4_SOYBN, I1LZ35_SOYBN, I1MNV4_SOYBN, I1MRY0_SOYBN, I1MV96_SOYBN, K7LVG0_SOYBN
Sec20, and Fructose biosynthesis: LOC100817729, C6THU9_SOYBN, I1LYG4_SOYBN, I1MNV4_SOYBN, I1MRY0_SOYBN, K7LVG0_SOYBN
Mixed, incl. Dsl1/NZR complex, and Membrane fusion protein Use1: LOC100818068, A0A0R0EJD4, A0A0R0ENB3, A0A0R0G3R9, LOC100802645, A0A0R0J7I1, A0A0R0L7S1, C6SW65_SOYBN, C6TGR3_SOYBN, C6TKD1_SOYBN, I1JIH3_SOYBN, I1JWE9_SOYBN, I1KAW5_SOYBN, I1KP84_SOYBN, I1KZC9_SOYBN, I1L097_SOYBN, I1LSH4_SOYBN, I1LVK5_SOYBN, I1LWB5_SOYBN, I1M2R5_SOYBN, I1M717_SOYBN, I1MK36_SOYBN, I1NB35_SOYBN, K7KG97_SOYBN, K7KLV4_SOYBN, K7KS41_SOYBN, K7KXS3_SOYBN, K7MK36_SOYBN, K7MMR4_SOYBN
Mixed, incl. Dsl1/NZR complex, and Membrane fusion protein Use1: LOC100818068, A0A0R0EJD4, A0A0R0ENB3, A0A0R0G3R9, LOC100802645, A0A0R0J7I1, A0A0R0L7S1, C6TGR3_SOYBN, C6TKD1_SOYBN, I1JIH3_SOYBN, I1JWE9_SOYBN, I1KAW5_SOYBN, I1KZC9_SOYBN, I1L097_SOYBN, I1LVK5_SOYBN, I1LWB5_SOYBN, I1M2R5_SOYBN, I1M717_SOYBN, I1MK36_SOYBN, I1NB35_SOYBN, K7KG97_SOYBN, K7KLV4_SOYBN, K7MK36_SOYBN, K7MMR4_SOYBN
Mixed, incl. Membrane fusion protein Use1, and Dsl1/NZR complex: LOC100818068, A0A0R0EJD4, A0A0R0ENB3, A0A0R0G3R9, LOC100802645, A0A0R0J7I1, A0A0R0L7S1, C6TGR3_SOYBN, C6TKD1_SOYBN, I1KAW5_SOYBN, I1L097_SOYBN, I1LVK5_SOYBN, I1LWB5_SOYBN, I1M2R5_SOYBN, I1M717_SOYBN, I1MK36_SOYBN, K7MK36_SOYBN, K7MMR4_SOYBN
Mixed, incl. Membrane fusion protein Use1, and Vesicle-trafficking protein Sec22: A0A0R0EJD4, A0A0R0ENB3, A0A0R0J7I1, C6TGR3_SOYBN, C6TKD1_SOYBN, I1L097_SOYBN, I1LVK5_SOYBN, I1LWB5_SOYBN, I1M2R5_SOYBN, I1M717_SOYBN, I1MK36_SOYBN, K7MK36_SOYBN
Mixed, incl. Sec20, and Membrane fusion protein Use1: C6TGR3_SOYBN, C6TKD1_SOYBN, I1L097_SOYBN, I1LVK5_SOYBN, I1M2R5_SOYBN, I1MK36_SOYBN, K7MK36_SOYBN
Dsl1/NZR complex, and Zw10/DSL1, C-terminal: LOC100818068, LOC100802645, A0A0R0L7S1, I1KAW5_SOYBN, K7MMR4_SOYBN
Nuclear mRNA surveillance: A0A0R0FDB4, I1JD36_SOYBN, I1L6L3_SOYBN, I1MTV9_SOYBN, K7L669_SOYBN
Mixed, incl. Syntaxin, and Synaptobrevin: C6TME8_SOYBN, I1NFE1_SOYBN, K7K9U8_SOYBN, K7KMG4_SOYBN, K7KQY1_SOYBN, K7L1V9_SOYBN, K7MKG0_SOYBN
Retrograde transport at the Trans-Golgi-Network, and Conserved oligomeric Golgi complex, subunit 3: A0A0R0F7W2, A0A0R0HER9, A0A0R0HMT6, A0A0R0JYU2, A0A0R0LBB8, LOC100795325, I1J8D8_SOYBN, I1JCC5_SOYBN, I1JJ41_SOYBN, I1JJF0_SOYBN, I1JKF4_SOYBN, I1JRT9_SOYBN, I1JS41_SOYBN, I1JSW6_SOYBN, I1JTY5_SOYBN, I1K0A3_SOYBN, I1K4J2_SOYBN, I1K7E3_SOYBN, I1KT12_SOYBN, I1L088_SOYBN, I1L5H6_SOYBN, I1L6H1_SOYBN, I1LCR1_SOYBN, I1LKX8_SOYBN, I1LNK6_SOYBN, I1LP19_SOYBN, I1LRA9_SOYBN, I1M146_SOYBN, I1M6Y5_SOYBN, I1MCR5_SOYBN, I1MFE4_SOYBN, I1MFX1_SOYBN, I1MUP1_SOYBN, I1MYR8_SOYBN, I1N6J6_SOYBN, I1NCE6_SOYBN, I1NCR1_SOYBN, I1NHP0_SOYBN, K7K4V7_SOYBN, K7K5W8_SOYBN, K7KE67_SOYBN, K7KKT1_SOYBN, K7L0C0_SOYBN, K7L119_SOYBN, K7LCJ7_SOYBN, K7LCJ9_SOYBN, K7LDN8_SOYBN, K7LZ48_SOYBN, K7M3T0_SOYBN, K7M711_SOYBN, K7MCF4_SOYBN, K7MGU5_SOYBN, K7MH60_SOYBN, K7MUC8_SOYBN, K7N2B9_SOYBN
Retrograde transport at the Trans-Golgi-Network, and Conserved oligomeric Golgi complex, subunit 3: A0A0R0F7W2, A0A0R0HER9, A0A0R0HMT6, A0A0R0LBB8, I1JCC5_SOYBN, I1JJ41_SOYBN, I1JJF0_SOYBN, I1JRT9_SOYBN, I1JS41_SOYBN, I1JSW6_SOYBN, I1JTY5_SOYBN, I1K0A3_SOYBN, I1K4J2_SOYBN, I1K7E3_SOYBN, I1KT12_SOYBN, I1L088_SOYBN, I1L5H6_SOYBN, I1L6H1_SOYBN, I1LCR1_SOYBN, I1LKX8_SOYBN, I1LNK6_SOYBN, I1LP19_SOYBN, I1LRA9_SOYBN, I1M146_SOYBN, I1M6Y5_SOYBN, I1MCR5_SOYBN, I1MFE4_SOYBN, I1MFX1_SOYBN, I1MUP1_SOYBN, I1NCE6_SOYBN, I1NCR1_SOYBN, I1NHP0_SOYBN, K7K4V7_SOYBN, K7K5W8_SOYBN, K7KE67_SOYBN, K7KKT1_SOYBN, K7L119_SOYBN, K7LCJ7_SOYBN, K7LCJ9_SOYBN, K7LDN8_SOYBN, K7LZ48_SOYBN, K7M711_SOYBN, K7MCF4_SOYBN, K7MGU5_SOYBN, K7MH60_SOYBN, K7MUC8_SOYBN, K7N2B9_SOYBN
Golgi transport complex, and Guanyl-nucleotide exchange factor complex: A0A0R0F7W2, A0A0R0HER9, A0A0R0LBB8, I1JCC5_SOYBN, I1JJ41_SOYBN, I1JS41_SOYBN, I1JTY5_SOYBN, I1K0A3_SOYBN, I1K4J2_SOYBN, I1KT12_SOYBN, I1L5H6_SOYBN, I1L6H1_SOYBN, I1LCR1_SOYBN, I1LNK6_SOYBN, I1LP19_SOYBN, I1M146_SOYBN, I1M6Y5_SOYBN, I1MCR5_SOYBN, I1MFE4_SOYBN, I1MUP1_SOYBN, I1NCR1_SOYBN, I1NHP0_SOYBN, K7K4V7_SOYBN, K7KE67_SOYBN, K7KKT1_SOYBN, K7L119_SOYBN, K7LDN8_SOYBN, K7LZ48_SOYBN, K7MGU5_SOYBN, K7MH60_SOYBN, K7MUC8_SOYBN, K7N2B9_SOYBN
Golgi transport complex: A0A0R0F7W2, A0A0R0HER9, A0A0R0LBB8, I1JCC5_SOYBN, I1JJ41_SOYBN, I1JS41_SOYBN, I1JTY5_SOYBN, I1K0A3_SOYBN, I1L5H6_SOYBN, I1LCR1_SOYBN, I1LP19_SOYBN, I1M6Y5_SOYBN, I1MUP1_SOYBN, I1NCR1_SOYBN, I1NHP0_SOYBN, K7LDN8_SOYBN, K7LZ48_SOYBN, K7MGU5_SOYBN, K7N2B9_SOYBN
Golgi transport complex: A0A0R0F7W2, A0A0R0HER9, I1JCC5_SOYBN, I1JS41_SOYBN, I1LP19_SOYBN, I1M6Y5_SOYBN, I1MUP1_SOYBN, I1NHP0_SOYBN, K7LDN8_SOYBN, K7MGU5_SOYBN, K7N2B9_SOYBN
Mixed, incl. COG complex component, COG2, and Golgi complex component 7 (COG7): I1LP19_SOYBN, I1M6Y5_SOYBN, I1MUP1_SOYBN, I1NHP0_SOYBN, K7LDN8_SOYBN
Mixed, incl. Sec34-like family , and COG complex component, COG2: A0A0R0LBB8, I1JJ41_SOYBN, I1K0A3_SOYBN, I1L5H6_SOYBN, K7LZ48_SOYBN
Mixed, incl. Ribosome control protein 1, and Rgp1: I1K4J2_SOYBN, I1L6H1_SOYBN, I1LNK6_SOYBN, I1MFE4_SOYBN, K7KE67_SOYBN, K7MUC8_SOYBN
GARP complex: A0A0R0HMT6, I1JRT9_SOYBN, I1L088_SOYBN, I1LKX8_SOYBN, I1LRA9_SOYBN, I1MFX1_SOYBN, I1NCE6_SOYBN, K7K5W8_SOYBN, K7LCJ7_SOYBN, K7LCJ9_SOYBN, K7M711_SOYBN
GARP complex: A0A0R0HMT6, I1L088_SOYBN, I1LKX8_SOYBN, I1NCE6_SOYBN, K7LCJ7_SOYBN, K7M711_SOYBN
GARP complex: I1JRT9_SOYBN, I1LRA9_SOYBN, I1MFX1_SOYBN, K7K5W8_SOYBN, K7LCJ9_SOYBN
Fructosamine/Ketosamine-3-kinase, and Retrograde transport, endosome to Golgi: A0A0R0JYU2, LOC100795325, I1JKF4_SOYBN, I1MYR8_SOYBN, I1N6J6_SOYBN, K7L0C0_SOYBN
COPI vesicle coat, and Sec7 domain: A0A0R0GA73, A0A0R0IE73, A0A0R0J0Z5, A0A0R0KK47, LOC100806837, A0A368UHC1, C6SX15_SOYBN, C6T2I8_SOYBN, C6T321_SOYBN, C6TG08_SOYBN, COPE2, I1J6C3_SOYBN, I1JPD0_SOYBN, I1JSP6_SOYBN, I1K2E4_SOYBN, I1K778_SOYBN, I1KG56_SOYBN, COPZ1, I1KH65_SOYBN, I1KV92_SOYBN, I1KVR6_SOYBN, I1KX25_SOYBN, I1L4G7_SOYBN, I1L8K7_SOYBN, I1LCN7_SOYBN, I1LF06_SOYBN, I1LJ90_SOYBN, I1LJA7_SOYBN, I1LJE2_SOYBN, I1LPY8_SOYBN, I1LQ06_SOYBN, I1LQ46_SOYBN, I1LVU0_SOYBN, I1LYU3_SOYBN, I1M5A9_SOYBN, I1MCM6_SOYBN, I1MSU2_SOYBN, I1MZA2_SOYBN, I1MZA3_SOYBN, I1N9Z5_SOYBN, I1NFW4_SOYBN, I1NFY0_SOYBN, I1NHR3_SOYBN, I1NIB7_SOYBN, K7KAM6_SOYBN, K7KWW2_SOYBN, K7LK36_SOYBN, K7LRL1_SOYBN, K7LRL3_SOYBN, K7LXB1_SOYBN, K7M3V5_SOYBN, K7M8Y1_SOYBN, K7MT20_SOYBN, cope1, copz2
COPI vesicle coat, and Sec7 domain: A0A0R0GA73, A0A0R0IE73, A0A0R0J0Z5, A0A0R0KK47, LOC100806837, A0A368UHC1, C6T321_SOYBN, COPE2, I1J6C3_SOYBN, I1JPD0_SOYBN, I1JSP6_SOYBN, I1K2E4_SOYBN, I1K778_SOYBN, I1KG56_SOYBN, COPZ1, I1KH65_SOYBN, I1KV92_SOYBN, I1KVR6_SOYBN, I1KX25_SOYBN, I1L4G7_SOYBN, I1L8K7_SOYBN, I1LCN7_SOYBN, I1LF06_SOYBN, I1LJ90_SOYBN, I1LJA7_SOYBN, I1LJE2_SOYBN, I1LPY8_SOYBN, I1LQ06_SOYBN, I1LQ46_SOYBN, I1LVU0_SOYBN, I1LYU3_SOYBN, I1M5A9_SOYBN, I1MCM6_SOYBN, I1MSU2_SOYBN, I1MZA2_SOYBN, I1MZA3_SOYBN, I1N9Z5_SOYBN, I1NFW4_SOYBN, I1NHR3_SOYBN, I1NIB7_SOYBN, K7KWW2_SOYBN, K7LK36_SOYBN, K7LRL1_SOYBN, K7LRL3_SOYBN, K7LXB1_SOYBN, K7M3V5_SOYBN, K7M8Y1_SOYBN, K7MT20_SOYBN, cope1, copz2
COPI vesicle coat, and Sec7 domain: A0A0R0GA73, A0A0R0IE73, A0A0R0J0Z5, A0A0R0KK47, LOC100806837, A0A368UHC1, C6T321_SOYBN, COPE2, I1J6C3_SOYBN, I1JPD0_SOYBN, I1JSP6_SOYBN, I1K778_SOYBN, I1KG56_SOYBN, COPZ1, I1KH65_SOYBN, I1KV92_SOYBN, I1KVR6_SOYBN, I1KX25_SOYBN, I1L4G7_SOYBN, I1L8K7_SOYBN, I1LCN7_SOYBN, I1LF06_SOYBN, I1LJ90_SOYBN, I1LJA7_SOYBN, I1LJE2_SOYBN, I1LPY8_SOYBN, I1LQ06_SOYBN, I1LQ46_SOYBN, I1LVU0_SOYBN, I1M5A9_SOYBN, I1MCM6_SOYBN, I1MSU2_SOYBN, I1MZA2_SOYBN, I1NHR3_SOYBN, I1NIB7_SOYBN, K7KWW2_SOYBN, K7LK36_SOYBN, K7LRL1_SOYBN, K7LXB1_SOYBN, K7M3V5_SOYBN, K7M8Y1_SOYBN, K7MT20_SOYBN, cope1, copz2
COPI vesicle coat: A0A0R0GA73, A0A0R0IE73, A0A0R0KK47, LOC100806837, A0A368UHC1, C6T321_SOYBN, COPE2, I1J6C3_SOYBN, I1JSP6_SOYBN, I1K778_SOYBN, I1KG56_SOYBN, COPZ1, I1KH65_SOYBN, I1KV92_SOYBN, I1KVR6_SOYBN, I1KX25_SOYBN, I1LCN7_SOYBN, I1LF06_SOYBN, I1LJ90_SOYBN, I1LJA7_SOYBN, I1LJE2_SOYBN, I1LPY8_SOYBN, I1LQ06_SOYBN, I1LQ46_SOYBN, I1LVU0_SOYBN, I1M5A9_SOYBN, I1MCM6_SOYBN, I1MSU2_SOYBN, I1MZA2_SOYBN, I1NHR3_SOYBN, K7KWW2_SOYBN, K7LRL1_SOYBN, K7LXB1_SOYBN, K7M3V5_SOYBN, K7M8Y1_SOYBN, K7MT20_SOYBN, cope1, copz2
COPI vesicle coat: A0A0R0IE73, A0A0R0KK47, LOC100806837, A0A368UHC1, C6T321_SOYBN, COPE2, I1J6C3_SOYBN, I1JSP6_SOYBN, I1K778_SOYBN, I1KG56_SOYBN, COPZ1, I1KH65_SOYBN, I1KV92_SOYBN, I1KVR6_SOYBN, I1KX25_SOYBN, I1LCN7_SOYBN, I1LF06_SOYBN, I1LJ90_SOYBN, I1LJA7_SOYBN, I1LJE2_SOYBN, I1LPY8_SOYBN, I1LQ06_SOYBN, I1LQ46_SOYBN, I1M5A9_SOYBN, I1MCM6_SOYBN, I1NHR3_SOYBN, K7KWW2_SOYBN, K7LXB1_SOYBN, K7M3V5_SOYBN, K7M8Y1_SOYBN, K7MT20_SOYBN, cope1, copz2
COPI vesicle coat: A0A0R0IE73, A0A0R0KK47, LOC100806837, A0A368UHC1, C6T321_SOYBN, COPE2, I1JSP6_SOYBN, I1K778_SOYBN, I1KG56_SOYBN, COPZ1, I1KH65_SOYBN, I1KV92_SOYBN, I1KVR6_SOYBN, I1LCN7_SOYBN, I1LF06_SOYBN, I1LJ90_SOYBN, I1LJA7_SOYBN, I1LJE2_SOYBN, I1LPY8_SOYBN, I1LQ06_SOYBN, I1LQ46_SOYBN, I1M5A9_SOYBN, I1NHR3_SOYBN, K7M3V5_SOYBN, K7M8Y1_SOYBN, cope1, copz2
COPI vesicle coat: A0A0R0IE73, A0A0R0KK47, LOC100806837, COPE2, I1JSP6_SOYBN, I1K778_SOYBN, I1KG56_SOYBN, COPZ1, I1KH65_SOYBN, I1KV92_SOYBN, I1KVR6_SOYBN, I1LF06_SOYBN, I1LJ90_SOYBN, I1LQ46_SOYBN, I1M5A9_SOYBN, I1NHR3_SOYBN, K7M3V5_SOYBN, cope1, copz2
